One subsystem of 16bestgem Fragilariopsis cylindrus, a genome-scale metabolic model of Fragilariopsis cylindrus: 4 reactions and 12 genes.

1. 5-Methylthio-5-deoxy-D-ribose-1-phosphate ketol-isomerase
   S-methyl-5-thio-α-D-ribose 1-phosphate <-> S-methyl-5-thio-D-ribulose 1-phosphate  (cytosol)
   Genes: FRACYDRAFT_223582

2. S-Methyl-5-thio-D-ribulose-1-phosphate hydro-lyase
   S-methyl-5-thio-D-ribulose 1-phosphate -> 5-(methylsulfanyl)-2,3-dioxopentyl 1-phosphate + H2O  (cytosol)
   Genes: FRACYDRAFT_177880

3. ARD-domain-containing protein
   1,2-dihydroxy-5-(methylsulfanyl)pent-1-en-3-one + dioxygen -> H+ + 4-(methylsulfanyl)-2-oxobutanoate + formate  (cytosol)
   Genes: (FRACYDRAFT_269716 and FRACYDRAFT_224665) or (FRACYDRAFT_177880) or (FRACYDRAFT_278446 and FRACYDRAFT_169745 and FRACYDRAFT_197204 and FRACYDRAFT_200749 and FRACYDRAFT_188013)

4. 2-Oxoglutaramate amidohydrolase
   2-oxoglutaramate + H2O -> 2-oxoglutarate + ammonium  (cytosol)
   Genes: (FRACYDRAFT_271202) or (FRACYDRAFT_259866) or (FRACYDRAFT_178544)

Genes: FRACYDRAFT_223582, FRACYDRAFT_177880, FRACYDRAFT_269716, FRACYDRAFT_224665, FRACYDRAFT_278446, FRACYDRAFT_169745, FRACYDRAFT_197204, FRACYDRAFT_200749, FRACYDRAFT_188013, FRACYDRAFT_271202, FRACYDRAFT_259866, FRACYDRAFT_178544

Subsystem: S-methyl-5-thio-alpha-D-ribose 1-phosphate degradation I